Insertion of tail-anchored proteins into the endoplasmic reticulum membrane

Organism: Saccharomyces cerevisiae
Source: Reactome R-SCE-9609523; GO: protein insertion into ER membrane (GO:0045048)

Inferred computationally, by protein orthology, from the curated human pathway; names of forms and residue numbers follow that pathway's proteins.

Evidence (PubMed): 24981174, 28104892, 23129660, 25713138, 29021347, 21636303, 23142665, 21466504, 25179605, 29689233, 27905431, 20676083, 23417671, 20646998, 25535373, 27458190, 23246001, 28992441, 21444755, 16777091, 27284044, 24392163, 25043001, 27193484, 23533635

Parent pathway: Protein localization

Steps:

Step 1. SGTA binds Tail-anchored protein
Inputs: Tail-anchored proteins + SGTA dimer
Outputs: Tail-anchored protein:SGTA dimer
Takes place in: cytosol
Where:
  Tail-anchored proteins = any of ALDH3A2-2 (HFD1), CYB5A-1 (CYB5), SBH2, SSS1, Homologues of STX1A, SED5, UBC6, SCS2(2-249)
  Homologues of STX1A = any of SSO1(1-288), SSO2(1-288)
  SGTA dimer = complex of 2 SGT2(1-313)
  Tail-anchored protein:SGTA dimer = complex of Tail-anchored proteins, SGTA dimer
Evidence (PubMed): 28104892, 23129660, 15708368, 21466504, 25179605

Members (10): CYB5, HFD1, SBH2, SCS2, SED5, SGT2, SSO1, SSO2, SSS1, UBC6